Coenzyme F420 biosynthesis in Kribbella shirazensis

Class: Cofactor biosynthesis. Proteins placed by automatic annotation (unreviewed entries).

Member: phosphoenolpyruvate guanylyltransferase (EC 2.7.7.105). Genes: fbiD (BJY22_003694, A0A7X6A176)
  phosphoenolpyruvate + GTP + H(+) = enolpyruvoyl-2-diphospho-5'-guanosine + diphosphate [RHEA:30519]
